Gut microbiome atlas model msp_0879: One carbon pool by folate
Organism: unclassified Faecalibacterium (metagenomic species pangenome msp_0879)
10 reactions.
The model file names no subsystems; reactions are grouped by the subsystem or pathway that their identifiers have in BiGG, VMH, KEGG or MetaCyc, so a group may be only a fragment of its pathway.

1. 5,10-methylenetetrahydrofolate:NADP+ oxidoreductase (rxn00907), EC 1.5.1.5
   NADP + 5-10-Methylenetetrahydrofolate ⇌ NADPH + 5-10-Methenyltetrahydrofolate  (cytosol)

2. 5,10-Methenyltetrahydrofolate 5-hydrolase(decyclizing) (rxn01211), EC 3.5.4.9, 6.3.4.3
   H2O + 5-10-Methenyltetrahydrofolate ⇌ H+ + 10-Formyltetrahydrofolate  (cytosol)

3. rxn03005, EC 2.1.2.2
   H2O + 5-10-Methenyltetrahydrofolate + GAR → 2 H+ + Tetrahydrofolate + N-Formyl-GAR  (cytosol)

4. Formate:tetrahydrofolate ligase (ADP-forming) (rxn00690), EC 3.5.4.9, 6.3.4.3
   ATP + Formate + Tetrahydrofolate → ADP + Phosphate + 10-Formyltetrahydrofolate  (cytosol)

5. 5,6,7,8-Tetrahydrofolate:NAD+ oxidoreductase (rxn14120), EC 1.5.1.3
   2 NAD + Tetrahydrofolate ⇌ 2 NADH + 2 H+ + Folate  (cytosol)

6. 5-methyltetrahydrofolate:NADP+ oxidoreductase (rxn00910), EC 1.5.1.20, 1.7.99.5
   NADPH + H+ + 5-10-Methylenetetrahydrofolate → NADP + 5-Methyltetrahydrofolate  (cytosol)

7. 5-Formyltetrahydrofolate cyclo-ligase (ADP-forming) (rxn01653), EC 6.3.3.2
   ATP + 5-Formyltetrahydrofolate → ADP + Phosphate + 5-10-Methenyltetrahydrofolate  (cytosol)

8. 5-Formiminotetrahydrofolate ammonia-lyase (cyclizing) (rxn01654), EC 4.3.1.4
   2 H+ + 5-Formiminotetrahydrofolate → NH3 + 5-10-Methenyltetrahydrofolate  (cytosol)

9. 5-Formyltetrahydrofolate:L-glutamate N-formiminotransferase (rxn02283), EC 2.1.2.5
   L-Glutamate + 5-Formyltetrahydrofolate → H+ + Tetrahydrofolate + N-Formyl-L-glutamate  (cytosol)

10. 5-methyltetrahydrofolate:NAD+ oxidoreductase (rxn04954), EC 1.5.1.20
   NADH + H+ + 5-10-Methylenetetrahydrofolate → NAD + 5-Methyltetrahydrofolate  (cytosol)